A KEGG organism pathway
Organism: Flavobacterium acetivorans (Prokaryotes > Bacteria > Bacteroidota > Flavobacterium)
The steps and any description are KEGG's general ones. This genome's genes are matched to them by orthology.
Only part of this genome's gene assignments is listed here.

## Reactions
* GTP => Formamidopyrimidine nucleoside triphosphate. GTP + H2O <=> Formamidopyrimidine nucleoside triphosphate (R00428, EC 3.5.4.16). Catalysed by GTP cyclohydrolase IA: folE (LNP19_00490), folE (LNP19_15130).
* Formamidopyrimidine nucleoside triphosphate => 2,5-Diaminopyrimidine nucleoside triphosphate. Formamidopyrimidine nucleoside triphosphate + H2O <=> 2,5-Diaminopyrimidine nucleoside triphosphate + Formate (R05046, EC 3.5.4.16). Catalysed by GTP cyclohydrolase IA: folE.
* 2,5-Diaminopyrimidine nucleoside triphosphate <=> 2,5-Diamino-6-(5'-triphosphoryl-3',4'-trihydroxy-2'-oxopentyl)-amino-4-oxopyrimidine (R05048, EC 3.5.4.16). Catalysed by GTP cyclohydrolase IA: folE.
* 2,5-Diamino-6-(5'-triphosphoryl-3',4'-trihydroxy-2'-oxopentyl)-amino-4-oxopyrimidine => 7,8-Dihydroneopterin 3'-triphosphate. 7,8-Dihydroneopterin 3'-triphosphate + H2O <=> 2,5-Diamino-6-(5'-triphosphoryl-3',4'-trihydroxy-2'-oxopentyl)-amino-4-oxopyrimidine (R04639, EC 3.5.4.16). Catalysed by GTP cyclohydrolase IA: folE.
* 7,8-Dihydroneopterin => 6-(Hydroxymethyl)-7,8-dihydropterin. 7,8-Dihydroneopterin <=> Glycolaldehyde + 6-(Hydroxymethyl)-7,8-dihydropterin (R03504, EC 4.1.2.25). Catalysed by 7,8-dihydroneopterin aldolase/epimerase/oxygenase: folB (LNP19_04210).
* 6-(Hydroxymethyl)-7,8-dihydropterin => Dihydropteroate. 6-(Hydroxymethyl)-7,8-dihydropterin + 4-Aminobenzoate <=> Dihydropteroate + H2O (R03066, EC 2.5.1.15). Catalysed by dihydropteroate synthase: folP (LNP19_13885).
* 6-Hydroxymethyl-7,8-dihydropterin diphosphate => Dihydropteroate. 6-Hydroxymethyl-7,8-dihydropterin diphosphate + 4-Aminobenzoate <=> Diphosphate + Dihydropteroate (R03067, EC 2.5.1.15). Catalysed by dihydropteroate synthase: folP.
* GTP => 2,5-Diamino-6-(5-phospho-D-ribosylamino)pyrimidin-4(3H)-one. GTP + 4 H2O <=> Formate + 2,5-Diamino-6-(5-phospho-D-ribosylamino)pyrimidin-4(3H)-one + 2 Orthophosphate (R00425, EC 3.5.4.25). Catalysed by 3,4-dihydroxy 2-butanone 4-phosphate synthase / GTP cyclohydrolase II: ribB (LNP19_10060).
* 7,8-Dihydroneopterin => 7,8-Dihydroxanthopterin. 7,8-Dihydroneopterin + Oxygen <=> 7,8-Dihydroxanthopterin + Formate + Glycolaldehyde (R11037, EC 1.13.11.81). Catalysed by 7,8-dihydroneopterin aldolase/epimerase/oxygenase: folB.
* 7,8-Dihydroneopterin <=> 7,8-Dihydromonapterin (R11073, EC 5.1.99.8). Catalysed by 7,8-dihydroneopterin aldolase/epimerase/oxygenase: folB.

The pathway described above: Folate biosynthesis - Flavobacterium acetivorans
KEGG pathway fav00790
Class: Metabolism > Metabolism of cofactors and vitamins
